Threonine biosynthesis in Candidatus Planktophila lacus

Genome GCF_002287925.1 (Actinomycetota); 2 of 3 orthologous groups present.

- ThrB, Homoserine kinase (COG0083; EC 2.7.1.39): A1s21148_RS01395 (WP_095670715.1, 308 aa)
  L-homoserine + ATP = O-phospho-L-homoserine + ADP + H(+)
- ThrC, Threonine synthase (COG0498; EC 4.2.3.1): A1s21148_RS01390 (WP_095670714.1, 361 aa)
  O-phospho-L-homoserine + H2O = L-threonine + phosphate
Not found in this genome: SrkA (COG2334)
